AGORA2 Shigella dysenteriae Sd197: genome-scale metabolic model of Shigella dysenteriae Sd197 (version 2.01)
AGORA2 reconstructs the metabolism of human-associated microbes: drafts from KBase/ModelSEED refined with the DEMETER pipeline (Heinken et al. 2023, PMID 36658342).

The model has 3054 reactions, 2544 metabolites and 925 genes. Metabolites by compartment: cytosol 1492, extracellular space 526, periplasm 526.

Subsystems (reactions, genes):
- Transport, periplasmatic: 1074, 0
- Exchange/demand reaction: 544, 99
- Glycerophospholipid metabolism: 191, 34
- Drug metabolism: 178, 3
- Fatty acid synthesis: 130, 14
- Nucleotide interconversion: 84, 50
- Cell wall biosynthesis: 36, 25
- Arginine and proline metabolism: 33, 37
- Folate metabolism: 31, 27
- Glycolysis/gluconeogenesis: 30, 41
- Lipopolysaccharide biosynthesis: 30, 27
- Valine, leucine, and isoleucine metabolism: 29, 28
- Reactions with no subsystem: 29, 10
- Pyruvate metabolism: 27, 39
- Methionine and cysteine metabolism: 25, 28
- Ubiquinone and other terpenoid-quinone biosynthesis: 24, 20
- Pyrimidine synthesis: 24, 18
- Starch and sucrose metabolism: 23, 23
- Pentose phosphate pathway: 23, 27
- Citric acid cycle: 22, 32
- Glycine, serine, alanine, and threonine metabolism: 19, 27
- Biotin metabolism: 18, 9
- Peptide metabolism: 18, 7
- NAD metabolism: 18, 20
- Fructose and mannose metabolism: 17, 23
- Pentose and glucuronate interconversions: 16, 22
- Vitamin B12 metabolism: 16, 13
- Glutamate metabolism: 15, 21
- Vitamin B6 metabolism: 14, 16
- Aminosugar metabolism: 14, 13
- Vitamin B2 metabolism: 14, 15
- Terpenoid backbone biosynthesis: 14, 8
- CoA synthesis: 13, 12
- Purine synthesis: 13, 11
- Thiamine metabolism: 13, 13
- Histidine metabolism: 13, 10
- Pyrimidine catabolism: 13, 11
- Propanoate metabolism: 12, 24
- Tryptophan metabolism: 12, 12
- Alanine and aspartate metabolism: 12, 17
- Phenylalanine metabolism: 12, 18
- Lysine metabolism: 11, 15
- Fatty acid oxidation: 11, 7
- Purine catabolism: 10, 8
- Glyoxylate and dicarboxylate metabolism: 10, 23
- Glutathione metabolism: 9, 13
- Galactose metabolism: 9, 10
- Sulfur metabolism: 8, 11
- Heme synthesis: 8, 7
- Urea cycle: 7, 13
- Ascorbate and aldarate metabolism: 6, 8
- Tyrosine metabolism: 6, 9
- Butanoate metabolism: 6, 6
- Nucleotide salvage pathway: 4, 4
- Others: 4, 4
- Cholesterol metabolism: 4, 3
- Plant polysaccharide degradation: 4, 2
- Bile acid metabolism: 3, 1
- Beta-alanine metabolism: 3, 5
- Tetrahydrobiopterin metabolism: 3, 2
- Inositol phosphate metabolism: 3, 1
- Nitrogen metabolism: 3, 2
- ROS detoxification: 3, 6
- Unassigned: 3, 3
- Aminobenzoate degradation: 2, 3
- Biosynthesis of siderophore group nonribosomal peptides: 2, 2
- Nucleotide sugar metabolism: 2, 5
- tRNA Charging: 2, 2
- Miscellaneous: 2, 3
- Squalene and cholesterol synthesis: 2, 6
- CoA catabolism: 2, 3
- C5-branched dibasic acid metabolism: 1, 0
- Oxidative phosphorylation: 1, 1
- Vitamin A metabolism: 1, 3
- Lipoate metabolism: 1, 2
- Carbon fixation in photosynthetic organisms: 1, 1
- Selenoamino acid metabolism: 1, 1
- Naphthalene degradation: 1, 2
- Steroid metabolism: 1, 2
- Bile acid synthesis: 1, 3

Biomass reaction biomass358: 0.0030965 10-Formyltetrahydrofolate + 0.0030965 2-Demethylmenaquinone 8 + 0.0030965 5-Methyltetrahydrofolate + 0.0030965 acyl carrier protein + 0.025011 Peptidoglycan polymer (n subunits) + 0.0030965 Adenosylcobalamin + 0.42793 L-alanine + 0.0030965 S-Adenosyl-L-methionine + 0.2467 L-arginine + 0.20083 L-asparagine + 0.20083 L-aspartate + 40.1102 ATP + 0.0030965 calcium(2+) + 0.0030965 Chloride + 0.010648 cardiolipin (tetraoctadecanoyl, n-C18:0) + 0.010648 cardiolipin (14-methyl-hexadecanoyl, anteiso-C17) + 0.010648 cardiolipin (15-methyl-hexadecanoyl, iso-C17) + 0.0030965 Coenzyme A + 0.0030965 Co2+ + 0.025011 core oligosaccharide lipid A + 0.084104 CTP + 0.0030965 Cu2+ + 0.076146 L-cysteine + 0.01571 dATP + 0.016331 dCTP + 0.016331 dGTP + DNA replication + 0.02504 dTDP-L-rhamnose + 0.01571 dTTP + 0.0030965 Flavin adenine dinucleotide oxidized + 0.0030965 Fe2+ + 0.0030965 Fe3+ + 0.21909 L-glutamine + 0.21909 L-glutamate + 0.50987 Glycine + 0.0030965 Reduced glutathione + 0.13541 GTP + 35.5403 Water + 0.079264 L-histidine + 0.2418 L-isoleucine + 0.0030965 potassium + 0.02504 KDO(2)-lipid IV(A) with laurate + 0.37539 L-leucine + 0.28544 L-lysine + 0.1278 L-methionine + 0.0030965 magnesium + 0.0030965 Mn2+ + 0.0030965 Menaquinone 8 + 0.0030965 Nicotinamide adenine dinucleotide + 0.0030965 Nicotinamide adenine dinucleotide phosphate + 0.010648 phosphatidylethanolamine (dioctadecanoyl, n-C18:0) + 0.010648 Phosphatidylethanolamine (14-methyl-hexadecanoyl, anteiso-C17) + 0.010648 Phosphatidylethanolamine (15-methyl-hexadecanoyl, iso-C17) + 0.010648 Phosphatidylglycerol (dioctadecanoyl, n-C18:0) + 0.010648 Phosphatidylglycerol (14-methyl-hexadecanoyl, anteiso-C17) + 0.010648 Phosphatidylglycerol (15-methyl-hexadecanoyl, iso-C17) + 0.15452 L-phenylalanine + 0.0030965 Protoheme + 0.18435 L-proline + Protein biosynthesis + 0.0030965 Putrescine + 0.0030965 Pyridoxal 5-phosphate + 0.0030965 Ubiquinone-8 + 0.0030965 Riboflavin + RNA transcription + 0.17946 L-serine + 0.0030965 Siroheme + 0.0030965 sulfate + 0.0030965 Spermidine + 0.0030965 5,6,7,8-Tetrahydrofolate + 0.0030965 Thiamine diphosphate + 0.21107 L-threonine + 0.047202 L-tryptophan + 0.12068 L-tyrosine + 0.025011 Undecaprenyl diphosphate + 0.090832 UTP + 0.35223 L-valine + 0.0030965 Zinc => 0.025011 Peptidoglycan polymer (n-1 subunits) + 40 ADP + 0.0030965 apoprotein + Produced biomass + 0.0030965 Cobinamide + 0.0030965 5,6-Dimethylbenzimidazole + 40 proton + 39.9969 hydrogenphosphate + 0.4846 Diphosphate